Organism: Zea mays
Source: MapMan bin assignment (PLAZA 5.0)

Genes assigned to this bin (1):
- LOC100192754 (7-hydroxymethyl chlorophyll a reductase chloroplastic)

MapMan bin: Coenzyme metabolism > chlorophyll metabolism > chlorophyll catabolism > 7-hydroxymethyl chlorophyll(ide) a reductase (HCAR)
Identifier: 7.13.2.3
Parent bin: Coenzyme metabolism > chlorophyll metabolism > chlorophyll catabolism
